A KEGG organism pathway
Organism: Petromyzon marinus (sea lamprey) (Eukaryotes > Animals > other Vertebrates > Jawless fishes)
The steps and any description are KEGG's general ones. This genome's genes are matched to them by orthology.

Reaction sequence 1:
1. Acyl-CoA + Acetyl-CoA => 3-Oxoacyl-CoA. Acyl-CoA + Acetyl-CoA <=> CoA + 3-Oxoacyl-CoA (R00391, EC 2.3.1.16). Catalysed by acetyl-CoA acyltransferase 2: ACAA2 (116953611); acetyl-CoA acyltransferase: HADHB (116951401).
2. 3-Oxoacyl-CoA <=> (3S)-3-Hydroxyacyl-CoA. (3S)-3-Hydroxyacyl-CoA + NAD+ <=> 3-Oxoacyl-CoA + NADH + H+ (R01778, EC 1.1.1.211, 1.1.1.35). Catalysed by 3-hydroxyacyl-CoA dehydrogenase: HADH (116950984); enoyl-CoA hydratase / long-chain 3-hydroxyacyl-CoA dehydrogenase: HADHA (116945153).
3. (3S)-3-Hydroxyacyl-CoA <=> trans-2,3-Dehydroacyl-CoA. (3S)-3-Hydroxyacyl-CoA <=> trans-2,3-Dehydroacyl-CoA + H2O (R02685, EC 4.2.1.17). Catalysed by enoyl-CoA hydratase: ECHS1 (116947469); enoyl-CoA hydratase / long-chain 3-hydroxyacyl-CoA dehydrogenase: HADHA.
4. trans-2,3-Dehydroacyl-CoA => Acyl-CoA. Acyl-CoA + NADP+ <=> trans-2,3-Dehydroacyl-CoA + NADPH + H+ (R07162, EC 1.3.1.38). Catalysed by mitochondrial enoyl-[acyl-carrier protein] reductase / trans-2-enoyl-CoA reductase: MECR (116938974), 116953000.
5. From the substrate of step 1: Butanoyl-CoA + Acetyl-CoA => 3-Oxohexanoyl-CoA. Acetyl-CoA + Butanoyl-CoA <=> CoA + 3-Oxohexanoyl-CoA (R01177, EC 2.3.1.16). Catalysed by acetyl-CoA acyltransferase 2: ACAA2; acetyl-CoA acyltransferase: HADHB.
6. 3-Oxohexanoyl-CoA <=> (S)-Hydroxyhexanoyl-CoA. (S)-Hydroxyhexanoyl-CoA + NAD+ <=> 3-Oxohexanoyl-CoA + NADH + H+ (R04748, EC 1.1.1.211, 1.1.1.35). Catalysed by 3-hydroxyacyl-CoA dehydrogenase: HADH; enoyl-CoA hydratase / long-chain 3-hydroxyacyl-CoA dehydrogenase: HADHA.
7. (S)-Hydroxyhexanoyl-CoA <=> trans-Hex-2-enoyl-CoA. (S)-Hydroxyhexanoyl-CoA <=> trans-Hex-2-enoyl-CoA + H2O (R04749, EC 4.2.1.17). Catalysed by enoyl-CoA hydratase: ECHS1; enoyl-CoA hydratase / long-chain 3-hydroxyacyl-CoA dehydrogenase: HADHA.
8. trans-Hex-2-enoyl-CoA => Hexanoyl-CoA. trans-Hex-2-enoyl-CoA + NADPH + H+ <=> Hexanoyl-CoA + NADP+ (R06985, EC 1.3.1.38). Catalysed by mitochondrial enoyl-[acyl-carrier protein] reductase / trans-2-enoyl-CoA reductase: MECR, 116953000.
9. Hexanoyl-CoA + Acetyl-CoA => 3-Oxooctanoyl-CoA. Hexanoyl-CoA + Acetyl-CoA <=> CoA + 3-Oxooctanoyl-CoA (R04747, EC 2.3.1.16). Catalysed by acetyl-CoA acyltransferase 2: ACAA2; acetyl-CoA acyltransferase: HADHB.
10. 3-Oxooctanoyl-CoA <=> (S)-3-Hydroxyoctanoyl-CoA. (S)-3-Hydroxyoctanoyl-CoA + NAD+ <=> 3-Oxooctanoyl-CoA + NADH + H+ (R04745, EC 1.1.1.211, 1.1.1.35). Catalysed by 3-hydroxyacyl-CoA dehydrogenase: HADH; enoyl-CoA hydratase / long-chain 3-hydroxyacyl-CoA dehydrogenase: HADHA.
11. (S)-3-Hydroxyoctanoyl-CoA <=> trans-Oct-2-enoyl-CoA. (S)-3-Hydroxyoctanoyl-CoA <=> trans-Oct-2-enoyl-CoA + H2O (R04746, EC 4.2.1.17). Catalysed by enoyl-CoA hydratase: ECHS1; enoyl-CoA hydratase / long-chain 3-hydroxyacyl-CoA dehydrogenase: HADHA.
12. trans-Oct-2-enoyl-CoA => Octanoyl-CoA. Octanoyl-CoA + NADP+ <=> trans-Oct-2-enoyl-CoA + NADPH + H+ (R03776, EC 1.3.1.38). Catalysed by mitochondrial enoyl-[acyl-carrier protein] reductase / trans-2-enoyl-CoA reductase: MECR, 116953000.
13. Octanoyl-CoA + Acetyl-CoA => 3-Oxodecanoyl-CoA. Octanoyl-CoA + Acetyl-CoA <=> CoA + 3-Oxodecanoyl-CoA (R03778, EC 2.3.1.16). Catalysed by acetyl-CoA acyltransferase 2: ACAA2; acetyl-CoA acyltransferase: HADHB.
14. 3-Oxodecanoyl-CoA <=> (S)-Hydroxydecanoyl-CoA. (S)-Hydroxydecanoyl-CoA + NAD+ <=> 3-Oxodecanoyl-CoA + NADH + H+ (R04743, EC 1.1.1.211, 1.1.1.35). Catalysed by 3-hydroxyacyl-CoA dehydrogenase: HADH; enoyl-CoA hydratase / long-chain 3-hydroxyacyl-CoA dehydrogenase: HADHA.
15. (S)-Hydroxydecanoyl-CoA <=> trans-Dec-2-enoyl-CoA. (S)-Hydroxydecanoyl-CoA <=> trans-Dec-2-enoyl-CoA + H2O (R04744, EC 4.2.1.17). Catalysed by enoyl-CoA hydratase: ECHS1; enoyl-CoA hydratase / long-chain 3-hydroxyacyl-CoA dehydrogenase: HADHA.
16. trans-Dec-2-enoyl-CoA => Decanoyl-CoA. Decanoyl-CoA + NADP+ <=> trans-Dec-2-enoyl-CoA + NADPH + H+ (R04753, EC 1.3.1.38). Catalysed by mitochondrial enoyl-[acyl-carrier protein] reductase / trans-2-enoyl-CoA reductase: MECR, 116953000.
17. Decanoyl-CoA + Acetyl-CoA => 3-Oxododecanoyl-CoA. Decanoyl-CoA + Acetyl-CoA <=> CoA + 3-Oxododecanoyl-CoA (R04742, EC 2.3.1.16). Catalysed by acetyl-CoA acyltransferase 2: ACAA2; acetyl-CoA acyltransferase: HADHB.
18. 3-Oxododecanoyl-CoA <=> (S)-3-Hydroxydodecanoyl-CoA. (S)-3-Hydroxydodecanoyl-CoA + NAD+ <=> 3-Oxododecanoyl-CoA + NADH + H+ (R04741, EC 1.1.1.211, 1.1.1.35). Catalysed by 3-hydroxyacyl-CoA dehydrogenase: HADH; enoyl-CoA hydratase / long-chain 3-hydroxyacyl-CoA dehydrogenase: HADHA.
19. (S)-3-Hydroxydodecanoyl-CoA <=> 2-trans-Dodecenoyl-CoA. (S)-3-Hydroxydodecanoyl-CoA <=> 2-trans-Dodecenoyl-CoA + H2O (R04170, EC 4.2.1.17). Catalysed by enoyl-CoA hydratase: ECHS1; enoyl-CoA hydratase / long-chain 3-hydroxyacyl-CoA dehydrogenase: HADHA.
20. 2-trans-Dodecenoyl-CoA => Lauroyl-CoA. Lauroyl-CoA + NADP+ <=> 2-trans-Dodecenoyl-CoA + NADPH + H+ (R03856, EC 1.3.1.38). Catalysed by mitochondrial enoyl-[acyl-carrier protein] reductase / trans-2-enoyl-CoA reductase: MECR, 116953000.
21. Lauroyl-CoA + Acetyl-CoA => 3-Oxotetradecanoyl-CoA. Lauroyl-CoA + Acetyl-CoA <=> CoA + 3-Oxotetradecanoyl-CoA (R03858, EC 2.3.1.16). Catalysed by acetyl-CoA acyltransferase 2: ACAA2; acetyl-CoA acyltransferase: HADHB.
22. 3-Oxotetradecanoyl-CoA <=> (S)-3-Hydroxytetradecanoyl-CoA. (S)-3-Hydroxytetradecanoyl-CoA + NAD+ <=> 3-Oxotetradecanoyl-CoA + NADH (R04739, EC 1.1.1.211, 1.1.1.35). Catalysed by 3-hydroxyacyl-CoA dehydrogenase: HADH; enoyl-CoA hydratase / long-chain 3-hydroxyacyl-CoA dehydrogenase: HADHA.
23. (S)-3-Hydroxytetradecanoyl-CoA <=> trans-Tetradec-2-enoyl-CoA. (S)-3-Hydroxytetradecanoyl-CoA <=> trans-Tetradec-2-enoyl-CoA + H2O (R04740, EC 4.2.1.17). Catalysed by enoyl-CoA hydratase: ECHS1; enoyl-CoA hydratase / long-chain 3-hydroxyacyl-CoA dehydrogenase: HADHA.
24. trans-Tetradec-2-enoyl-CoA => Tetradecanoyl-CoA. Tetradecanoyl-CoA + NADP+ <=> trans-Tetradec-2-enoyl-CoA + NADPH + H+ (R03989, EC 1.3.1.38). Catalysed by mitochondrial enoyl-[acyl-carrier protein] reductase / trans-2-enoyl-CoA reductase: MECR, 116953000.
25. Tetradecanoyl-CoA + Acetyl-CoA => 3-Oxopalmitoyl-CoA. Tetradecanoyl-CoA + Acetyl-CoA <=> CoA + 3-Oxopalmitoyl-CoA (R03991, EC 2.3.1.16). Catalysed by acetyl-CoA acyltransferase 2: ACAA2; acetyl-CoA acyltransferase: HADHB.
26. 3-Oxopalmitoyl-CoA <=> (S)-3-Hydroxyhexadecanoyl-CoA. (S)-3-Hydroxyhexadecanoyl-CoA + NAD+ <=> 3-Oxopalmitoyl-CoA + NADH + H+ (R04737, EC 1.1.1.211, 1.1.1.35). Catalysed by 3-hydroxyacyl-CoA dehydrogenase: HADH; enoyl-CoA hydratase / long-chain 3-hydroxyacyl-CoA dehydrogenase: HADHA.
27. (S)-3-Hydroxyhexadecanoyl-CoA <=> trans-Hexadec-2-enoyl-CoA. (S)-3-Hydroxyhexadecanoyl-CoA <=> trans-Hexadec-2-enoyl-CoA + H2O (R04738, EC 4.2.1.17). Catalysed by enoyl-CoA hydratase: ECHS1; enoyl-CoA hydratase / long-chain 3-hydroxyacyl-CoA dehydrogenase: HADHA.
28. trans-Hexadec-2-enoyl-CoA => Palmitoyl-CoA. Palmitoyl-CoA + NADP+ <=> trans-Hexadec-2-enoyl-CoA + NADPH + H+ (R01278, EC 1.3.1.38). Catalysed by mitochondrial enoyl-[acyl-carrier protein] reductase / trans-2-enoyl-CoA reductase: MECR, 116953000.

Further reactions:
Palmitoyl-CoA => Hexadecanoic acid. Palmitoyl-CoA + H2O <=> CoA + Hexadecanoic acid (R01274, EC 3.1.2.2, 3.1.2.22). Catalysed by palmitoyl-protein thioesterase: 116940799, PPT1 (116942358), 116944954, PPT2 (116953169); acyl-coenzyme A thioesterase 7: ACOT7 (116950453).
Malonyl-CoA + Very-long-chain acyl-CoA => Very-long-chain 3-oxoacyl-CoA. Very-long-chain acyl-CoA + Malonyl-CoA <=> Very-long-chain 3-oxoacyl-CoA + CO2 + CoA (R10825, EC 2.3.1.199). Catalysed by elongation of very long chain fatty acids protein 6: 116940299; elongation of very long chain fatty acids protein 5: 116941659, ELOVL5 (116946640); elongation of very long chain fatty acids protein 4: 116955634; elongation of very long chain fatty acids protein 7: ELOVL7 (116951854).
Very-long-chain 3-oxoacyl-CoA => Very-long-chain (3R)-3-hydroxyacyl-CoA. Very-long-chain (3R)-3-hydroxyacyl-CoA + NADP+ <=> Very-long-chain 3-oxoacyl-CoA + NADPH + H+ (R10826, EC 1.1.1.330). Catalysed by 17beta-estradiol 17-dehydrogenase / very-long-chain 3-oxoacyl-CoA reductase: HSD17B12 (116940037).
Very-long-chain (3R)-3-hydroxyacyl-CoA => Very-long-chain trans-2,3-dehydroacyl-CoA. Very-long-chain (3R)-3-hydroxyacyl-CoA <=> Very-long-chain trans-2,3-dehydroacyl-CoA + H2O (R10827, EC 4.2.1.134). Catalysed by very-long-chain (3R)-3-hydroxyacyl-CoA dehydratase: 116939423, 116948549, HACD3 (116954985).
Very-long-chain trans-2,3-dehydroacyl-CoA => Long-chain acyl-CoA. Very-long-chain acyl-CoA + NADP+ <=> Very-long-chain trans-2,3-dehydroacyl-CoA + NADPH + H+ (R10828, EC 1.3.1.93). Catalysed by very-long-chain enoyl-CoA reductase: TECR (116938392), 116943443, 116951879.
Long-chain acyl-CoA => Long-chain fatty acid. Long-chain acyl-CoA + H2O <=> Long-chain fatty acid + CoA (R09450, EC 3.1.2.2). Catalysed by acyl-coenzyme A thioesterase THEM4: 116943050; acyl-coenzyme A thioesterase 7: ACOT7.

The pathway described above: Fatty acid elongation - Petromyzon marinus (sea lamprey)
KEGG pathway pmrn00062
Class: Metabolism > Lipid metabolism

Modules complete in this genome:
Fatty acid elongation in endoplasmic reticulum (M00415)
Fatty acid elongation in mitochondria (M00085)
